Organism: Oryza glaberrima
Source: OglaberrimaCyc enzyme list, placed on PMN pathways by enzyme name (computationally predicted pathway/genome database)

Reactions in order:
1. L-glutamine + H2O => L-glutamate + ammonia + H+ (EC 3.5.1.38, 3.5.1.2)
   enzyme: glutaminase, encoded by ORGLA03G0403600, ORGLA03G0414200, ORGLA03G0401200, ORGLA12G0146600, ORGLA12G0135700, ORGLA04G0022600, ORGLA04G0022800, ORGLA04G0023000, ORGLA11G0139200, ORGLA11G0135100, ORGLA10G0030600, ORGLA10G0023200, ORGLA10G0000500, ORGLA08G0176000, ORGLA08G0094100, ORGLA03G0130300, ORGLA07G0193900, ORGLA03G0106400, ORGLA07G0000100, ORGLA06G0095600, ORGLA02G0022800, ORGLA05G0228600, ORGLA05G0230200, ORGLA05G0217700, ORGLA12G0205100, ORGLA01G0218600, ORGLA05G0082100, ORGLA01G0203300, ORGLA01G0183200, ORGLA01G0165700

Genes (30): ORGLA03G0403600, ORGLA03G0414200, ORGLA03G0401200, ORGLA12G0146600, ORGLA12G0135700, ORGLA04G0022600, ORGLA04G0022800, ORGLA04G0023000, ORGLA11G0139200, ORGLA11G0135100, ORGLA10G0030600, ORGLA10G0023200, ORGLA10G0000500, ORGLA08G0176000, ORGLA08G0094100, ORGLA03G0130300, ORGLA07G0193900, ORGLA03G0106400, ORGLA07G0000100, ORGLA06G0095600, ORGLA02G0022800, ORGLA05G0228600, ORGLA05G0230200, ORGLA05G0217700, ORGLA12G0205100, ORGLA01G0218600, ORGLA05G0082100, ORGLA01G0203300, ORGLA01G0183200, ORGLA01G0165700

Pathway name: L-glutamine degradation I

Identifier: GLUTAMINDEG-PWY
Pathway class: L-glutamine Degradation
Linked pathways: L-glutamate -> L-glutamate degradation II
Evidence in the reference record: experimental

Summary (from the reference record of this pathway):
General Background

L-glutamine is the amino group donor for many cellular biosynthetic reactions and serves as a storage reservoir of ammonia, playing an important role in nitrogen metabolism. In eukaryotes, L-glutamine is converted to L-glutamate by glutaminase, the enzyme responsible for L-glutamine catabolism. In plants, bacteria, and archaea, L-glutamine can also be converted to L-glutamate by the reversible glutamate synthase reaction, also known as GOGAT for glutamine: α-oxoglutarate aminotransferase (see pathway glutamine degradation II). [Voet04, Gottschalk86]

About This Pathway

Wild-type Escherichia coli K-12 grows only poorly on L-glutamine as the sole source of carbon, although mutants that gain the ability to utilize L-glutamine can be isolated easily [PMID 6115851]. In contrast, L-glutamine supports rapid growth as the sole source of nitrogen, although growth is biphasic with a transition in mid-log phase [PMID 12218022]. No mutants unable to utilize L-glutamine as the sole source of nitrogen have been identified.

Two enzymes able to degrade L-glutamine, glutaminase and glutaminase B, were purified from Escherichia coli B; no mutants were identified at the time, and thus the identity of the genes encoding them has not been established. Recently, two genes encoding glutaminases with properties resembling those of glutaminase A and B have been identified in Escherichia coli K-12 [PMID 18459799]. Reviewed in Reitzer, L., Catabolism of Amino Acids and Related Compounds, Module 3.4.7 [ECOSAL].
